# Oxidative phosphorylation - Nitratireductor mangrovi
KEGG pathway niy00190
Organism: Nitratireductor mangrovi (Prokaryotes > Bacteria > Alphaproteobacteria > Nitratireductor)
Derived from the reference map by orthology, which does not show that the pathway is active here.
Class: Metabolism > Energy metabolism

Reactions
Ubiquinone + NADH + H+ => Ubiquinol + NAD+. Ubiquinone + NADH + H+ + 4 H+ <=> Ubiquinol + NAD+ + 4 H+ (R11945, EC 7.1.1.2). Catalysed by NADH-quinone oxidoreductase subunit A: ndhC (FQ775_22275).

Other genes on the map
FQ775_11075: NADH-quinone oxidoreductase subunit
FQ775_22270: NADH-quinone oxidoreductase subunit
FQ775_22265: NADH-quinone oxidoreductase subunit

Modules complete in this genome
Cytochrome c oxidase, cbb3-type (M00156)
NADH:quinone oxidoreductase, prokaryotes (M00144)
Succinate dehydrogenase, prokaryotes (M00149)
Cytochrome bc1 complex respiratory unit (M00151)
Cytochrome c oxidase, prokaryotes (M00155)
F-type ATPase, prokaryotes and chloroplasts (M00157)
